Urea degradation in Lentzea albida

Class: Nitrogen metabolism. Proteins placed by automatic annotation (unreviewed entries).

Sub-pathway: CO(2) and NH(3) from urea (urease route)
Step 1 of 1: urease (EC 3.5.1.5). Genes: ureA (SAMN04488000_101581, A0A1H9BKI9), ureC (SAMN04488000_101582, A0A1H9BL48)
  urea + 2 H2O + H(+) = hydrogencarbonate + 2 NH4(+) [RHEA:20557]
